Organism: Homo sapiens

Components:
1. NT5E (5'-nucleotidase, UniProt P21589)
2. RHOG (Rho-related GTP-binding protein RhoG, UniProt P84095)

hu.MAP: huMAP3_07175.1
Evidence: machine learning method evidence used in automatic assertion (ECO:0008004)

Complex: Predicted complex NT5E-RHOG
Complex Portal accession: CPX-23712